# Cytoskeleton organisation > microfilament network > actin polymerisation > actin capping protein heterodimer > component beta

Organism: Ceratophyllum demersum
Source: MapMan bin assignment (PLAZA 5.0)

Genes assigned to this bin (2):
- CDE07G0226
- CDE04G0217

Identifier: 20.2.2.7.2
Parent bin: Cytoskeleton organisation > microfilament network > actin polymerisation > actin capping protein heterodimer
